# Cthrc1
Organism: Mus musculus (translated from human by orthology)
Evidence: text mining, prediction, high-throughput screens or automatic expansion of pathway diagrams; not curated as such by hand
Identifier: Q9D1D6
Protein name: Collagen triple helix repeat-containing protein 1

Text-mined or predicted regulation:
1. Transcription factors without a cited paper, each regulates transcription of Cthrc1: Ctcf, Egr1, Tfap2c [PAZAR, DoRothEA confidence D]; Ep300 [ENCODE-distal]